Murein Recycling in Caloranaerobacter ferrireducens DY22619
Subsystem of EMBL GEMs Caloranaerobacter ferrireducens DY22619, a genome-scale metabolic model of Caloranaerobacter ferrireducens DY22619. It holds 19 reactions and 10 genes.
The model file names no subsystems; reactions are grouped by the subsystem or pathway that their identifiers have in BiGG, VMH, KEGG or MetaCyc, so a group may be only a fragment of its pathway.

1. Murein D,D-endopeptidase (murein4px4px4p) (periplasm)
   H2O + Three disacharide linked murein units (tetrapeptide crosslinked tetrapeptide (A2pm->D-ala) & tetrapeptide corsslinked tetrapeptide (A2pm->D-ala)) (middle of chain) → Three disacharide linked murein units (tetrapeptide crosslinked tetrapeptide (A2pm->D-ala), one uncrosslinked tetrapaptide) (middle of chain)  (periplasm)

2. Murein lytic transglycosylase (murein4px4p4p) (periplasm)
   Three disacharide linked murein units (tetrapeptide crosslinked tetrapeptide (A2pm->D-ala), one uncrosslinked tetrapaptide) (middle of chain) → N-Acetyl-D-glucosamine(anhydrous)N-Acetylmuramyl-tetrapeptide + Two disacharide linked murein units, tetrapeptide corsslinked tetrapeptide (A2pm->D-ala) (middle of chain)  (periplasm)
   Genes: WP_069648891.1 or WP_069649202.1 or WP_069650936.1

3. N-Acetyl-D-glucosamine(anhydrous)N-Acetylmuramyl-tetrapeptide amidase (periplasm)
   N-Acetyl-D-glucosamine(anhydrous)N-Acetylmuramyl-tetrapeptide + H2O → L-alanine-D-glutamate-meso-2,6-diaminoheptanedioate-D-alanine + N-Acetyl-D-glucosamine(anhydrous)N-Acetylmuramic acid  (periplasm)
   Genes: WP_069649958.1

4. Tetrapeptide (LalaDgluMdapDala) transport via ABC system (periplasm)
   ATP [cytosol] + H2O [cytosol] + L-alanine-D-glutamate-meso-2,6-diaminoheptanedioate-D-alanine [periplasm] → L-alanine-D-glutamate-meso-2,6-diaminoheptanedioate-D-alanine [cytosol] + ADP [cytosol] + H+ [cytosol] + Phosphate [cytosol]

5. Tetrapeptide L,D-carboxypeptidase
   L-alanine-D-glutamate-meso-2,6-diaminoheptanedioate-D-alanine + H2O → L-alanine-D-glutamate-meso-2,6-diaminoheptanedioate + D-Alanine  (cytosol)

6. L-alanyl-gamma-D-glutamyl-meso-diaminopimelate hydrolase
   L-alanine-D-glutamate-meso-2,6-diaminoheptanedioate + H2O → Meso-2,6-Diaminoheptanedioate + L-alanine-D-glutamate  (cytosol)

7. L-alanyl-gamma-glutamate epimerase, EC 5.1.1.20
   L-alanine-D-glutamate ⇌ L-alanine-L-glutamate  (cytosol)

8. L-alanyl-gamma-L-glutamate peptidase, EC 3.4.13.18
   L-alanine-L-glutamate + H2O → L-Alanine + L-Glutamate  (cytosol)
   Genes: WP_069649051.1

9. GlcNAc-anhMurNAc transport in via proton symport (periplasm)
   N-Acetyl-D-glucosamine(anhydrous)N-Acetylmuramic acid [periplasm] + H+ [periplasm] → N-Acetyl-D-glucosamine(anhydrous)N-Acetylmuramic acid [cytosol] + H+ [cytosol]

10. N-Acetyl-D-glucosamine(anhydrous)N-Acetylmuramyl beta -1,4-N-acetylglucosaminidase
   N-Acetyl-D-glucosamine(anhydrous)N-Acetylmuramic acid + H2O → N-Acetyl-D-glucosamine + 1,6-anhydrous-N-Acetylmuramate  (cytosol)
   Genes: WP_069649891.1

11. N-acetylglucosamine kinase, EC 2.7.1.59
   N-Acetyl-D-glucosamine + ATP → N-Acetyl-D-glucosamine 6-phosphate + ADP + H+  (cytosol)

12. 1,6-anhydrous-N-Acetylmuramate kinase
   1,6-anhydrous-N-Acetylmuramate + ATP + H2O → N-acetylmuramate 6-phosphate + ADP + H+  (cytosol)

13. N-Acetyl-D-glucosamine(anhydrous)N-Acetylmuramyl-tetrapeptide L,D-carboxypeptidase (periplasmic)
   N-Acetyl-D-glucosamine(anhydrous)N-Acetylmuramyl-tetrapeptide + H2O → D-Alanine + N-Acetyl-D-glucosamine(anhydrous)N-Acetylmuramyl-tripeptide  (periplasm)

14. N-Acetyl-D-glucosamine(anhydrous)N-Acetylmuramyl-tripeptide amidase (periplasm)
   N-Acetyl-D-glucosamine(anhydrous)N-Acetylmuramyl-tripeptide + H2O → L-alanine-D-glutamate-meso-2,6-diaminoheptanedioate + N-Acetyl-D-glucosamine(anhydrous)N-Acetylmuramic acid  (periplasm)
   Genes: WP_069649958.1

15. Murein D,D-endopeptidase (murein4px4p) (periplasm)
   H2O + Two disacharide linked murein units, tetrapeptide corsslinked tetrapeptide (A2pm->D-ala) (middle of chain) → Two linked disacharide tetrapeptide murein units (uncrosslinked, middle of chain)  (periplasm)

16. Murein lytic transglycosylase (murein4p4p) (periplasm)
   Two linked disacharide tetrapeptide murein units (uncrosslinked, middle of chain) → 2 N-Acetyl-D-glucosamine(anhydrous)N-Acetylmuramyl-tetrapeptide  (periplasm)
   Genes: WP_069648891.1 or WP_069649202.1 or WP_069650936.1

17. Murein L,D-endopeptidase (murein5px3p) (periplasm)
   H2O + Two disacharide linked murein units, pentapeptide corsslinked tripeptide (A2pm->A2pm) (middle of chain) → Two linked disacharide pentapeptide and tripeptide murein units (uncrosslinked, middle of chain)  (periplasm)
   Genes: WP_069649556.1 or WP_069649690.1 or WP_069650433.1 or WP_083238736.1

18. Murein lytic transglycosylase (murein4p3p) (periplasm)
   Two linked disacharide tetrapeptide and tripeptide murein units (uncrosslinked, middle of chain) → N-Acetyl-D-glucosamine(anhydrous)N-Acetylmuramyl-tripeptide + N-Acetyl-D-glucosamine(anhydrous)N-Acetylmuramyl-tetrapeptide  (periplasm)
   Genes: WP_069648891.1 or WP_069649202.1 or WP_069650936.1

19. Murein lytic transglycosylase (murein3p3p) (periplasm)
   Two linked disacharide tripeptide murein units (uncrosslinked, middle of chain) → 2 N-Acetyl-D-glucosamine(anhydrous)N-Acetylmuramyl-tripeptide  (periplasm)
   Genes: WP_069648891.1 or WP_069649202.1 or WP_069650936.1